EMBL GEMs Pilibacter termitis ATCC BAA 1030: Glycerophospholipid metabolism
Organism: Pilibacter termitis ATCC BAA 1030
55 reactions and 8 genes.
The model file names no subsystems; reactions are grouped by the subsystem or pathway that their identifiers have in BiGG, VMH, KEGG or MetaCyc, so a group may be only a fragment of its pathway.

1. Acyl-(acyl carrier protein):phosphate acyltransferase (C12:0)
   Dodecanoyl-ACP (n-C12:0ACP) + H+ + Phosphate -> Acyl carrier protein + Dodecanoly-phosphate (n-C12:0)  (cytosol)
   Genes: WP_078808032.1

2. Acylphosphatase (C12:0)
   Dodecanoly-phosphate (n-C12:0) + H2O -> Dodecanoate (n-C12:0) + 2 H+ + Phosphate  (cytosol)

3. 2-acyl-glycerophospho-ethanolamine acyltransferase (n-C12:0)
   2-Acyl-sn-glycero-3-phosphoethanolamine (n-C12:0) + ATP + Dodecanoate (n-C12:0) -> AMP + Phosphatidylethanolamine (didodecanoyl, n-C12:0) + Diphosphate  (cytosol)

4. Acyl-(acyl carrier protein):phosphate acyltransferase (C14:0)
   H+ + Myristoyl-ACP (n-C14:0ACP) + Phosphate -> Acyl carrier protein + Tetradecanoyl-phosphate (n-C14:0)  (cytosol)
   Genes: WP_078808032.1

5. Acylphosphatase (C14:0)
   H2O + Tetradecanoyl-phosphate (n-C14:0) -> 2 H+ + Phosphate + Tetradecanoate (n-C14:0)  (cytosol)

6. 2-acyl-glycerophospho-ethanolamine acyltransferase (n-C14:0)
   2-Acyl-sn-glycero-3-phosphoethanolamine (n-C14:0) + ATP + Tetradecanoate (n-C14:0) -> AMP + Phosphatidylethanolamine (ditetradecanoyl, n-C14:0) + Diphosphate  (cytosol)

7. Acyl-(acyl carrier protein):phosphate acyltransferase (C14:1)
   H+ + Phosphate + Cis-tetradec-7-enoyl-[acyl-carrier protein] (n-C14:1) -> Acyl carrier protein + Tetradecanoyl-phosphate (n-C14:1)  (cytosol)
   Genes: WP_078808032.1

8. Acylphosphatase (C14:1)
   H2O + Tetradecanoyl-phosphate (n-C14:1) -> 2 H+ + Phosphate + Tetradecenoate (n-C14:1)  (cytosol)

9. 2-acyl-glycerophospho-ethanolamine acyltransferase (n-C14:1)
   2-Acyl-sn-glycero-3-phosphoethanolamine (n-C14:1) + ATP + Tetradecenoate (n-C14:1) -> AMP + Phosphatidylethanolamine (ditetradec-7-enoyl, n-C14:1) + Diphosphate  (cytosol)

10. Acyl-(acyl carrier protein):phosphate acyltransferase (C16:0)
   H+ + Palmitoyl-ACP (n-C16:0ACP) + Phosphate -> Acyl carrier protein + Hexadecanoyl-phosphate (n-C16:0)  (cytosol)
   Genes: WP_078808032.1

11. Acyl-phosphate:glycerol-3-phosphate acyltransferase (C16:0)
   Glycerol 3-phosphate + Hexadecanoyl-phosphate (n-C16:0) -> 1-hexadecanoyl-sn-glycerol 3-phosphate + H+ + Phosphate  (cytosol)
   Genes: WP_078806107.1

12. 1-hexadecanoyl-sn-glycerol 3-phosphate O-acyltransferase (n-C16:0), EC 2.3.1.51
   1-hexadecanoyl-sn-glycerol 3-phosphate + Palmitoyl-ACP (n-C16:0ACP) -> Acyl carrier protein + 1,2-dihexadecanoyl-sn-glycerol 3-phosphate  (cytosol)

13. CDP-diacylglycerol synthetase (n-C16:0), EC 2.7.7.41
   CTP + H+ + 1,2-dihexadecanoyl-sn-glycerol 3-phosphate -> CDP-1,2-dihexadecanoylglycerol + Diphosphate  (cytosol)
   Genes: WP_078808096.1

14. CDPPT160
   CDP-1,2-dihexadecanoylglycerol + Myo-Inositol -> CMP + H+ + Phosphatidyl 1D myo inositol  (cytosol)

15. Phosphatidylglycerol synthase (n-C16:0), EC 2.7.8.5
   CDP-1,2-dihexadecanoylglycerol + Glycerol 3-phosphate -> CMP + H+ + Phosphatidylglycerophosphate (dihexadecanoyl, n-C16:0)  (cytosol)

16. Acyl-(acyl carrier protein):phosphate acyltransferase (C16:1)
   H+ + Cis-hexadec-9-enoyl-[acyl-carrier protein] (n-C16:1) + Phosphate -> Acyl carrier protein + Hexadecanoyl-phosphate (n-C16:1)  (cytosol)
   Genes: WP_078808032.1

17. Acylphosphatase (C16:1)
   H2O + Hexadecanoyl-phosphate (n-C16:1) -> 2 H+ + Hexadecenoate (n-C16:1) + Phosphate  (cytosol)

18. Acyl-(acyl carrier protein):phosphate acyltransferase (C18:0)
   H+ + Octadecanoyl-ACP (n-C18:0ACP) + Phosphate -> Acyl carrier protein + Octadecanoyl-phosphate (n-C18:0)  (cytosol)
   Genes: WP_078808032.1

19. Acylphosphatase (C18:0)
   H2O + Octadecanoyl-phosphate (n-C18:0) -> 2 H+ + Octadecanoate (n-C18:0) + Phosphate  (cytosol)

20. 2-acyl-glycerophospho-ethanolamine acyltransferase (n-C18:0), EC 2.3.1.40
   2-Acyl-sn-glycero-3-phosphoethanolamine (n-C18:0) + ATP + Octadecanoate (n-C18:0) -> AMP + Phosphatidylethanolamine (dioctadecanoyl, n-C18:0) + Diphosphate  (cytosol)

21. Acyl-(acyl carrier protein):phosphate acyltransferase (C18:1)
   H+ + Cis-octadec-11-enoyl-[acyl-carrier protein] (n-C18:1) + Phosphate -> Acyl carrier protein + Octadecanoyl-phosphate (n-C18:1)  (cytosol)
   Genes: WP_078808032.1

22. Acyl-phosphate:glycerol-3-phosphate acyltransferase (C18:1)
   Glycerol 3-phosphate + Octadecanoyl-phosphate (n-C18:1) -> 1-octadec-11-enoyl-sn-glycerol 3-phosphate + H+ + Phosphate  (cytosol)
   Genes: WP_078806107.1

23. 1-octadec-7-enoyl-sn-glycerol 3-phosphate O-acyltransferase (n-C18:1), EC 2.3.1.51
   1-octadec-11-enoyl-sn-glycerol 3-phosphate + Cis-octadec-11-enoyl-[acyl-carrier protein] (n-C18:1) -> Acyl carrier protein + 1,2-dioctadec-11-enoyl-sn-glycerol 3-phosphate  (cytosol)

24. CDP-diacylglycerol synthetase (n-C18:1), EC 2.7.7.41
   CTP + H+ + 1,2-dioctadec-11-enoyl-sn-glycerol 3-phosphate -> CDP-1,2-dioctadec-11-enoylglycerol + Diphosphate  (cytosol)
   Genes: WP_078808096.1

25. Phosphatidylserine syntase (n-C18:1), EC 2.7.8.8
   CDP-1,2-dioctadec-11-enoylglycerol + L-Serine -> CMP + H+ + Phosphatidylserine (dioctadec-11-enoyl, n-C18:1)  (cytosol)

26. Phosphatidylserine decarboxylase (n-C18:1), EC 4.1.1.65
   H+ + Phosphatidylserine (dioctadec-11-enoyl, n-C18:1) -> CO2 + Phosphatidylethanolamine (dioctadec-11-enoyl, n-C18:1)  (cytosol)

27. Aldose reductase (acetol)
   Acetol + H+ + NADH -> (R)-Propane-1,2-diol + NAD+  (cytosol)
   Genes: WP_078806806.1

28. Diacylglycerol kinase (n-C12:0)
   1,2-Diacyl-sn-glycerol (didodecanoyl, n-C12:0) + ATP -> ADP + H+ + 1,2-didodecanoyl-sn-glycerol 3-phosphate  (cytosol)
   Genes: WP_078806523.1 or WP_078807227.1

29. Diacylglycerol kinase (n-C14:0)
   1,2-Diacyl-sn-glycerol (ditetradecanoyl, n-C14:0) + ATP -> ADP + H+ + 1,2-ditetradecanoyl-sn-glycerol 3-phosphate  (cytosol)
   Genes: WP_078806523.1 or WP_078807227.1

30. Diacylglycerol kinase (n-C16:0), EC 2.7.1.107
   1,2-Diacyl-sn-glycerol (dihexadecanoyl, n-C16:0) + ATP -> ADP + H+ + 1,2-dihexadecanoyl-sn-glycerol 3-phosphate  (cytosol)
   Genes: WP_078806523.1 or WP_078807227.1

31. Diacylglycerol kinase (n-C18:0)
   1,2-Diacyl-sn-glycerol (dioctadecanoyl, n-C18:0) + ATP -> ADP + H+ + 1,2-dioctadecanoyl-sn-glycerol 3-phosphate  (cytosol)
   Genes: WP_078806523.1 or WP_078807227.1

32. Diacylglycerol kinase (n-C18:1)
   1,2-Diacyl-sn-glycerol (dioctadec-11-enoyl, n-C18:1) + ATP -> ADP + H+ + 1,2-dioctadec-11-enoyl-sn-glycerol 3-phosphate  (cytosol)
   Genes: WP_078806523.1 or WP_078807227.1

33. Lysophospholipase L2 (2-acylglycerophosphotidate, n-C16:0), EC 3.1.1.5
   2-hexadecanoyl-sn-glycerol 3-phosphate + H2O -> Glycerol 3-phosphate + 2 H+ + Hexadecanoate (n-C16:0)  (cytosol)

34. Glycerol-3-phosphate acyltransferase (C16:0), EC 2.3.1.15
   Glycerol 3-phosphate + Palmitoyl-ACP (n-C16:0ACP) -> 1-hexadecanoyl-sn-glycerol 3-phosphate + Acyl carrier protein  (cytosol)
   Genes: WP_078806107.1 or WP_078808032.1

35. Glycerol-3-phosphate dehydrogenase (NAD), EC 1.1.1.94
   Glycerol 3-phosphate + NAD+ <-> Dihydroxyacetone phosphate + H+ + NADH  (cytosol)
   Genes: WP_078808153.1

36. 2-acyl-glycerophospho-ethanolamine acyltransferase (n-C16:0), EC 2.3.1.40
   2-Acyl-sn-glycero-3-phosphoethanolamine (n-C16:0) + ATP + Hexadecanoate (n-C16:0) -> AMP + Phosphatidylethanolamine (dihexadecanoyl, n-C16:0) + Diphosphate  (cytosol)

37. Lysophospholipase L2 (2-acylglycerophosphoethanolamine, n-C18:1)
   2-Acyl-sn-glycero-3-phosphoethanolamine (n-C18:1) + H2O -> Sn-Glycero-3-phosphoethanolamine + H+ + Octadecenoate (n-C18:1)  (cytosol)

38. Glycerophosphodiester phosphodiesterase (Glycerophosphoethanolamine), EC 3.1.4.46
   Sn-Glycero-3-phosphoethanolamine + H2O -> Ethanolamine + Glycerol 3-phosphate + H+  (cytosol)
   Genes: WP_078806896.1

39. Lysophospholipase L2 (2-acylglycerophosphoglycerol, n-C16:0)
   2-Acyl-sn-glycero-3-phosphoglycerol (n-C16:0) + H2O -> Glycerophosphoglycerol + H+ + Hexadecanoate (n-C16:0)  (cytosol)

40. Glycerophosphodiester phosphodiesterase (Glycerophosphoglycerol), EC 3.1.4.46
   Glycerophosphoglycerol + H2O -> Glycerol + Glycerol 3-phosphate + H+  (cytosol)
   Genes: WP_078806896.1

41. Phosphatidate phosphatase (periplasmic, n-C12:0)
   H2O + 1,2-didodecanoyl-sn-glycerol 3-phosphate -> 1,2-Diacyl-sn-glycerol (didodecanoyl, n-C12:0) + Phosphate  (periplasm)

42. Phosphatidate phosphatase (periplasmic, n-C14:0)
   H2O + 1,2-ditetradecanoyl-sn-glycerol 3-phosphate -> 1,2-Diacyl-sn-glycerol (ditetradecanoyl, n-C14:0) + Phosphate  (periplasm)

43. Phosphatidate phosphatase (periplasmic, n-C18:0)
   H2O + 1,2-dioctadecanoyl-sn-glycerol 3-phosphate -> 1,2-Diacyl-sn-glycerol (dioctadecanoyl, n-C18:0) + Phosphate  (periplasm)

44. Phosphatidate phosphatase (periplasmic, n-C18:1)
   H2O + 1,2-dioctadec-11-enoyl-sn-glycerol 3-phosphate -> 1,2-Diacyl-sn-glycerol (dioctadec-11-enoyl, n-C18:1) + Phosphate  (periplasm)

45. Phosphatidylglycerol phosphate phosphatase (periplasm, n-C16:0), EC 3.1.3.27
   H2O + Phosphatidylglycerophosphate (dihexadecanoyl, n-C16:0) -> Phosphatidylglycerol (dihexadecanoyl, n-C16:0) + Phosphate  (periplasm)

46. Phospholipase A1 (phosphatidylglycerol, n-C16:0) (periplasm)
   H2O + Phosphatidylglycerol (dihexadecanoyl, n-C16:0) -> 2-Acyl-sn-glycero-3-phosphoglycerol (n-C16:0) + H+ + Hexadecanoate (n-C16:0)  (periplasm)

47. Phospholipase A1 (phosphatidate, n-C16:0) (periplasm), EC 3.1.1.32
   H2O + 1,2-dihexadecanoyl-sn-glycerol 3-phosphate -> 2-hexadecanoyl-sn-glycerol 3-phosphate + Hexadecanoate (n-C16:0)  (periplasm)

48. Phospholipase A1 (phosphatidylethanolamine, n-C12:0) (periplasm)
   H2O + Phosphatidylethanolamine (didodecanoyl, n-C12:0) -> 2-Acyl-sn-glycero-3-phosphoethanolamine (n-C12:0) + Dodecanoate (n-C12:0) + H+  (periplasm)

49. Phospholipase A1 (phosphatidylethanolamine, n-C14:0) (periplasm)
   H2O + Phosphatidylethanolamine (ditetradecanoyl, n-C14:0) -> 2-Acyl-sn-glycero-3-phosphoethanolamine (n-C14:0) + H+ + Tetradecanoate (n-C14:0)  (periplasm)

50. Phospholipase A1 (phosphatidylethanolamine, n-C14:1) (periplasm)
   H2O + Phosphatidylethanolamine (ditetradec-7-enoyl, n-C14:1) -> 2-Acyl-sn-glycero-3-phosphoethanolamine (n-C14:1) + H+ + Tetradecenoate (n-C14:1)  (periplasm)

51. Phospholipase A1 (phosphatidylethanolamine, n-C16:0) (periplasm), EC 3.1.1.32
   H2O + Phosphatidylethanolamine (dihexadecanoyl, n-C16:0) -> 2-Acyl-sn-glycero-3-phosphoethanolamine (n-C16:0) + H+ + Hexadecanoate (n-C16:0)  (periplasm)

52. Phospholipase A1 (phosphatidylethanolamine, n-C18:0) (periplasm), EC 3.1.1.32
   H2O + Phosphatidylethanolamine (dioctadecanoyl, n-C18:0) -> 2-Acyl-sn-glycero-3-phosphoethanolamine (n-C18:0) + H+ + Octadecanoate (n-C18:0)  (periplasm)

53. Phospholipase A1 (phosphatidylethanolamine, n-C18:1) (periplasm)
   H2O + Phosphatidylethanolamine (dioctadec-11-enoyl, n-C18:1) -> 2-Acyl-sn-glycero-3-phosphoethanolamine (n-C18:1) + H+ + Octadecenoate (n-C18:1)  (periplasm)

54. Diacylglycerol kinase (n-C14:1)
   1,2-Diacyl-sn-glycerol (ditetradec-7-enoyl, n-C14:1) + ATP -> ADP + H+ + 1,2-ditetradec-7-enoyl-sn-glycerol 3-phosphate  (cytosol)
   Genes: WP_078806523.1

55. Phosphatidate phosphatase (n-C14:1)
   H2O + 1,2-ditetradec-7-enoyl-sn-glycerol 3-phosphate -> 1,2-Diacyl-sn-glycerol (ditetradec-7-enoyl, n-C14:1) + Phosphate  (cytosol)

Genes: WP_078808032.1, WP_078806806.1, WP_078806107.1, WP_078806523.1, WP_078807227.1, WP_078808096.1, WP_078808153.1, WP_078806896.1